Organism: Tissierella praeacuta DSM 18095. Proteins placed by automatic annotation (unreviewed entries).

Sub-pathway: UMP from uracil
Step 1 of 1: uracil phosphoribosyltransferase (EC 2.4.2.9). Genes: upp (SAMN02745784_01862, A0A1M4WHF7)
  UMP + diphosphate = 5-phospho-alpha-D-ribose 1-diphosphate + uracil [RHEA:13017]

Sub-pathway: UMP from uridine
Step 1 of 1: uridine/cytidine kinase (EC 2.7.1.48). Genes: udk (SAMN02745784_00224, A0A1M4SBC2)
  cytidine + ATP = CMP + ADP + H(+) [RHEA:24674]
  uridine + ATP = UMP + ADP + H(+) [RHEA:16825]

Pathway: UMP biosynthesis via salvage pathway (pyrimidine metabolism) in Tissierella praeacuta DSM 18095.
